# Riboflavin metabolism - Brevibacterium luteolum
KEGG pathway blut00740
Organism: Brevibacterium luteolum (Prokaryotes > Bacteria > Actinomycetota > Brevibacterium)
Derived from the reference map by orthology, which does not show that the pathway is active here.
Class: Metabolism > Metabolism of cofactors and vitamins

Reactions
* Riboflavin => FMN. ATP + Riboflavin <=> ADP + FMN (R00549, EC 2.7.1.26). Catalysed by riboflavin kinase / FMN adenylyltransferase: EW640_01055.
* FMN => FAD. ATP + FMN <=> Diphosphate + FAD (R00161, EC 2.7.7.2). Catalysed by riboflavin kinase / FMN adenylyltransferase: EW640_01055.
* FMN => Reduced FMN. Reduced FMN + NADP+ <=> FMN + NADPH + H+ (R05706, EC 1.5.1.38). Catalysed by FMN reductase: EW640_00355, EW640_00995, EW640_06065.
* Prenol => Dimethylallyl phosphate. Prenol + ATP <=> Dimethylallyl phosphate + ADP (R12897, EC 2.7.1.-). Catalysed by hydroxyethylthiazole kinase: EW640_07130.
